Pathway: Peptidoglycan biosynthesis - Caldimonas aquatica
KEGG pathway saqa00550
Organism: Caldimonas aquatica (Prokaryotes > Bacteria > Betaproteobacteria > Caldimonas)
Genes are placed on KEGG's reference pathway by orthology. The organism may not use every step.
Class: Metabolism > Glycan biosynthesis and metabolism

Peptidoglycan is a macromolecule made of long aminosugar strands cross-linked by short peptides. It forms the cell wall in bacteria surrounding the cytoplasmic membrane. The glycan strands are typically comprised of repeating N-acetylglucosamine (GlcNAc) and N-acetylmuramic acid (MurNAc) disaccharides. Each MurNAc is linked to a peptide of three to five amino acid residues. Disaccharide subunits are first assembled on the cytoplasmic side of the bacterial membrane on a polyisoprenoid anchor (lipid I and II). Polymerization of disaccharide subunits by transglycosylases and cross-linking of glycan strands by transpeptidases occur on the other side of the membrane. Bacterial cell wall biosynthesis inhibitors form a major class of antibiotics.

Reactions:
* UDP-N-acetyl-alpha-D-glucosamine => UDP-N-acetyl-3-(1-carboxyvinyl)-D-glucosamine. Phosphoenolpyruvate + UDP-N-acetyl-alpha-D-glucosamine <=> UDP-N-acetyl-3-(1-carboxyvinyl)-D-glucosamine + Orthophosphate (R00660, EC 2.5.1.7). Catalysed by UDP-N-acetylglucosamine 1-carboxyvinyltransferase: murA (OMP39_02085).
* UDP-N-acetyl-3-(1-carboxyvinyl)-D-glucosamine => UDP-N-acetylmuramate. UDP-N-acetylmuramate + NAD+ <=> UDP-N-acetyl-3-(1-carboxyvinyl)-D-glucosamine + NADH + H+ (R03191, EC 1.3.1.98). Catalysed by UDP-N-acetylmuramate dehydrogenase: murB (OMP39_10965).
* UDP-N-acetylmuramate => UDP-N-acetylmuramoyl-L-alanine. ATP + UDP-N-acetylmuramate + L-Alanine <=> ADP + Orthophosphate + UDP-N-acetylmuramoyl-L-alanine (R03193, EC 6.3.2.8). Catalysed by UDP-N-acetylmuramate--alanine ligase: murC (OMP39_03290).
* UDP-N-acetylmuramoyl-L-alanine => UDP-N-acetylmuramoyl-L-alanyl-D-glutamate. ATP + UDP-N-acetylmuramoyl-L-alanine + D-Glutamate <=> ADP + Orthophosphate + UDP-N-acetylmuramoyl-L-alanyl-D-glutamate (R02783, EC 6.3.2.9). Catalysed by UDP-N-acetylmuramoylalanine--D-glutamate ligase: murD (OMP39_03275).
* UDP-N-acetylmuramoyl-L-alanyl-gamma-D-glutamyl-L-lysine + D-Alanyl-D-alanine => UDPMurNAc(oyl-L-Ala-D-gamma-Glu-L-Lys-D-Ala-D-Ala). ATP + UDP-N-acetylmuramoyl-L-alanyl-gamma-D-glutamyl-L-lysine + D-Alanyl-D-alanine <=> ADP + Orthophosphate + UDPMurNAc(oyl-L-Ala-D-gamma-Glu-L-Lys-D-Ala-D-Ala) (R04573, EC 6.3.2.10). Catalysed by UDP-N-acetylmuramoyl-tripeptide--D-alanyl-D-alanine ligase: murF (OMP39_03265).
* UDPMurNAc(oyl-L-Ala-D-gamma-Glu-L-Lys-D-Ala-D-Ala) + di-trans,poly-cis-Undecaprenyl phosphate => MurAc(oyl-L-Ala-D-gamma-Glu-L-Lys-D-Ala-D-Ala)-diphospho-undecaprenol. UDPMurNAc(oyl-L-Ala-D-gamma-Glu-L-Lys-D-Ala-D-Ala) + di-trans,poly-cis-Undecaprenyl phosphate <=> UMP + MurAc(oyl-L-Ala-D-gamma-Glu-L-Lys-D-Ala-D-Ala)-diphospho-undecaprenol (R05629, EC 2.7.8.13). Catalysed by phospho-N-acetylmuramoyl-pentapeptide-transferase: mraY (OMP39_03270).
* MurAc(oyl-L-Ala-D-gamma-Glu-L-Lys-D-Ala-D-Ala)-diphospho-undecaprenol => Undecaprenyl-diphospho-N-acetylmuramoyl-(N-acetylglucosamine)-L-alanyl-gamma-D-glutamyl-L-lysyl-D-alanyl-D-alanine. MurAc(oyl-L-Ala-D-gamma-Glu-L-Lys-D-Ala-D-Ala)-diphospho-undecaprenol + UDP-N-acetyl-alpha-D-glucosamine <=> Undecaprenyl-diphospho-N-acetylmuramoyl-(N-acetylglucosamine)-L-alanyl-gamma-D-glutamyl-L-lysyl-D-alanyl-D-alanine + UDP (R05662, EC 2.4.1.227). Catalysed by UDP-N-acetylglucosamine--N-acetylmuramyl-(pentapeptide) pyrophosphoryl-undecaprenol N-acetylglucosamine transferase: murG (OMP39_03285).
* UDP-N-acetylmuramoyl-L-alanyl-D-glutamate => UDP-N-acetylmuramoyl-L-alanyl-gamma-D-glutamyl-meso-2,6-diaminopimelate. ATP + UDP-N-acetylmuramoyl-L-alanyl-D-glutamate + meso-2,6-Diaminoheptanedioate <=> ADP + Orthophosphate + UDP-N-acetylmuramoyl-L-alanyl-gamma-D-glutamyl-meso-2,6-diaminopimelate (R02788, EC 6.3.2.13). Catalysed by UDP-N-acetylmuramoyl-L-alanyl-D-glutamate--2,6-diaminopimelate ligase: OMP39_03260.
* UDP-N-acetylmuramoyl-L-alanyl-gamma-D-glutamyl-meso-2,6-diaminopimelate + D-Alanyl-D-alanine => UDP-N-acetylmuramoyl-L-alanyl-D-glutamyl-6-carboxy-L-lysyl-D-alanyl-D-alanine. ATP + UDP-N-acetylmuramoyl-L-alanyl-gamma-D-glutamyl-meso-2,6-diaminopimelate + D-Alanyl-D-alanine <=> ADP + Orthophosphate + UDP-N-acetylmuramoyl-L-alanyl-D-glutamyl-6-carboxy-L-lysyl-D-alanyl-D-alanine (R04617, EC 6.3.2.10). Catalysed by UDP-N-acetylmuramoyl-tripeptide--D-alanyl-D-alanine ligase: murF.
* UDP-N-acetylmuramoyl-L-alanyl-D-glutamyl-6-carboxy-L-lysyl-D-alanyl-D-alanine + di-trans,poly-cis-Undecaprenyl phosphate => Undecaprenyl-diphospho-N-acetylmuramoyl-L-alanyl-D-glutamyl-meso-2,6-diaminopimeloyl-D-alanyl-D-alanine. UDP-N-acetylmuramoyl-L-alanyl-D-glutamyl-6-carboxy-L-lysyl-D-alanyl-D-alanine + di-trans,poly-cis-Undecaprenyl phosphate <=> UMP + Undecaprenyl-diphospho-N-acetylmuramoyl-L-alanyl-D-glutamyl-meso-2,6-diaminopimeloyl-D-alanyl-D-alanine (R05630, EC 2.7.8.13). Catalysed by phospho-N-acetylmuramoyl-pentapeptide-transferase: mraY.
* Undecaprenyl-diphospho-N-acetylmuramoyl-L-alanyl-D-glutamyl-meso-2,6-diaminopimeloyl-D-alanyl-D-alanine => Undecaprenyl-diphospho-N-acetylmuramoyl-(N-acetylglucosamine)-L-alanyl-D-glutamyl-meso-2,6-diaminopimeloyl-D-alanyl-D-alanine. Undecaprenyl-diphospho-N-acetylmuramoyl-L-alanyl-D-glutamyl-meso-2,6-diaminopimeloyl-D-alanyl-D-alanine + UDP-N-acetyl-alpha-D-glucosamine <=> Undecaprenyl-diphospho-N-acetylmuramoyl-(N-acetylglucosamine)-L-alanyl-D-glutamyl-meso-2,6-diaminopimeloyl-D-alanyl-D-alanine + UDP (R05032, EC 2.4.1.227). Catalysed by UDP-N-acetylglucosamine--N-acetylmuramyl-(pentapeptide) pyrophosphoryl-undecaprenol N-acetylglucosamine transferase: murG.
* UDP-N-acetyl-3-(1-carboxyvinyl)-D-glucosamine => UDP-N-acetylmuramate. UDP-N-acetylmuramate + NADP+ <=> UDP-N-acetyl-3-(1-carboxyvinyl)-D-glucosamine + NADPH + H+ (R03192, EC 1.3.1.98). Catalysed by UDP-N-acetylmuramate dehydrogenase: murB.
* D-Alanine <=> D-Alanyl-D-alanine. ATP + 2 D-Alanine <=> ADP + Orthophosphate + D-Alanyl-D-alanine (R01150, EC 6.3.2.4). Catalysed by D-alanine-D-alanine ligase: OMP39_03295.
* trans,trans-Farnesyl diphosphate => di-trans,poly-cis-Undecaprenyl diphosphate. trans,trans-Farnesyl diphosphate + 8 Isopentenyl diphosphate <=> di-trans,poly-cis-Undecaprenyl diphosphate + 8 Diphosphate (R06447, EC 2.5.1.31). Catalysed by undecaprenyl diphosphate synthase: uppS (OMP39_08555).
* di-trans,poly-cis-Undecaprenyl diphosphate => di-trans,poly-cis-Undecaprenyl phosphate. di-trans,poly-cis-Undecaprenyl diphosphate + H2O <=> di-trans,poly-cis-Undecaprenyl phosphate + Orthophosphate (R05627, EC 3.6.1.27). Catalysed by undecaprenyl-diphosphatase: OMP39_05665; undecaprenyl-diphosphatase: OMP39_01265, OMP39_04625.

Other genes on the map:
* OMP39_12205: transglycosylase domain-containing protein [K03814; EC 2.4.99.28]
* OMP39_11600: penicillin-binding protein 1A [K05366; EC 2.4.99.28, 3.4.16.4]
* mrdA (OMP39_00595): penicillin-binding protein 2 [K05515; EC 3.4.16.4]
* OMP39_03255: penicillin-binding protein 2 [K03587; EC 3.4.16.4]
* OMP39_11810: D-alanyl-D-alanine carboxypeptidase [K07258; EC 3.4.16.4]
* dacB (OMP39_11760): D-alanyl-D-alanine carboxypeptidase/D-alanyl-D-alanine-endopeptidase [K07259; EC 3.4.16.4, 3.4.21.-]
